Proteasomal Pup-dependent pathway in Geodermatophilus sabuli

Class: Protein degradation. Proteins placed by automatic annotation (unreviewed entries).

Other members. Genes: prcA (SAMN06893097_104182, A0A285EBG2), prcB (SAMN06893097_104183, A0A285EBI2), pafA (SAMN06893097_104181, A0A285EBV3), pup (SAMN06893097_104185, A0A285EEJ8), pafA (GCU56_01890, A0A7K3VVG2), prcB (GCU56_01875, A0A7K3VVK3), pup (GCU56_01865, A0A7K3VW64), prcA (GCU56_01880, A0A7K3VX34)
